Organism: Calamus simplicifolius
Source: MapMan bin assignment (PLAZA 5.0)

Classical (1):
CALSI_Maker00029381

Subgroup 2 (1):
CALSI_Maker00002963

Subgroup 3 (1):
CALSI_Maker00021722

Atypical (6):
CALSI_Maker00032346 CALSI_Maker00032683 CALSI_Maker00036255 CALSI_Maker00037629 CALSI_Maker00037761 CALSI_Maker00043213

MapMan bin: Protein modification > phosphorylation > protein tyrosine phosphatase (PTP) superfamily
Identifier: 18.4.24
Parent bin: Protein modification > phosphorylation
Child terms with annotated genes: Protein modification > phosphorylation > protein tyrosine phosphatase (PTP) superfamily > classical PTP phosphatase (1); Protein modification > phosphorylation > protein tyrosine phosphatase (PTP) superfamily > PTP phosphatase (LMW) (1); Protein modification > phosphorylation > protein tyrosine phosphatase (PTP) superfamily > PTP phosphatase (SSU72) (1); Protein modification > phosphorylation > protein tyrosine phosphatase (PTP) superfamily > atypical PTP phosphatase (PFA-DSP) (6)
